# RNA biosynthesis > transcriptional regulation > transcriptional repression > LEUNIG-SEUSS repressor complex

Organism: Beta vulgaris
Source: MapMan bin assignment (PLAZA 5.0)

RNA biosynthesis > transcriptional regulation > transcriptional repression > LEUNIG-SEUSS repressor complex > component LUG/LUH (4):
EL10Ac2g02555, EL10Ac7g17827, EL10Ac8g18561, EL10Ac8g20396

RNA biosynthesis > transcriptional regulation > transcriptional repression > LEUNIG-SEUSS repressor complex > adapter component SEU/SLK (5):
EL10Ac1g01447 EL10Ac3g05698 EL10Ac5g12731 EL10Ac5g12730 EL10Ac9g21540

Identifier: 15.5.51.6
Parent bin: RNA biosynthesis > transcriptional regulation > transcriptional repression
Child terms with annotated genes: RNA biosynthesis > transcriptional regulation > transcriptional repression > LEUNIG-SEUSS repressor complex > component LUG/LUH (4); RNA biosynthesis > transcriptional regulation > transcriptional repression > LEUNIG-SEUSS repressor complex > adapter component SEU/SLK (5)
